Aromatic amino acid biosynthesis in Lactococcus lactis sub lactis Il1403

Genome GCF_000006865.1 (Bacilli); 17 of 23 orthologous groups present.

- AroG1, 3-deoxy-D-arabino-heptulosonate 7-phosphate (DAHP) synthase (COG0722; EC 2.5.1.54): L_RS00655 (WP_003132289.1, 345 aa), L_RS06570 (WP_010905852.1, 340 aa)
- AroB, 3-dehydroquinate synthetase (COG0337; EC 4.2.3.4): L_RS09155 (WP_003132771.1, 356 aa)
- AroD, 3-dehydroquinate dehydratase (COG0710; EC 4.2.1.10): L_RS08560 (WP_003129440.1, 226 aa)
- AroE, Shikimate 5-dehydrogenase (COG0169; EC 1.1.1.25): L_RS09160 (WP_010906122.1, 286 aa)
- AroK, Shikimate kinase (COG0703; EC 2.7.1.71): L_RS09085 (WP_003132788.1, 162 aa)
- AroA, 5-enolpyruvylshikimate-3-phosphate synthase (COG0128; EC 2.5.1.19): L_RS09090 (WP_003132786.1, 430 aa)
- AroC, Chorismate synthase (COG0082; EC 4.2.3.5): L_RS09135 (WP_010906120.1, 388 aa)
- PheA, Chorismate mutase (COG1605; EC 5.4.99.5): L_RS11530 (WP_010906376.1, 90 aa)
- PheA2, Prephenate dehydratase (COG0077; EC 4.2.1.51): L_RS09080 (WP_010906115.1, 279 aa)
- TyrA, Prephenate dehydrogenase (COG0287; EC 1.3.1.12): L_RS09095 (WP_010906116.1, 354 aa)
- TrpE, Anthranilate/para-aminobenzoate synthases component I (COG0147): L_RS06875 (WP_010905882.1, 628 aa), L_RS07680 (WP_003130425.1, 456 aa)
- PabA, Anthranilate/para-aminobenzoate synthase component II (glutamine amidotransferase) (COG0512): L_RS06880 (WP_003130249.1, 193 aa), L_RS07675 (WP_010905990.1, 198 aa)
- TrpD, Anthranilate phosphoribosyltransferase glycosyltransferase domain (COG0547; EC 2.4.2.18): L_RS07670 (WP_010905989.1, 335 aa)
- TrpF, Phosphoribosylanthranilate isomerase (COG0135; EC 5.3.1.24): L_RS07660 (WP_003130430.1, 351 aa)
- TrpC, Indole-3-glycerol phosphate synthase (COG0134; EC 4.1.1.48): L_RS07665 (WP_010905988.1, 264 aa)
- TrpA, Tryptophan synthase alpha chain (COG0159; EC 4.2.1.20): L_RS07645 (WP_003130434.1, 253 aa)
- TrpB, Tryptophan synthase beta chain (COG0133; EC 4.2.1.20): L_RS07650 (WP_010905986.1, 402 aa)
Not found in this genome: AroGA (COG2876), AroG2 (COG3200), AroQ (COG0757), AroK2 (COG1685), AroH (COG4401), TrpB2 (COG1350)
